Pyridoxal 5'-phosphate salvage in Brachypteracias leptosomus

Class: Cofactor metabolism. Proteins placed by automatic annotation (unreviewed entries).

Other members. Genes: Pnpo (BRALEP_R13011, A0A7L2UZ23)
